A KEGG organism pathway
Organism: Weissella koreensis (Prokaryotes > Bacteria > Bacilli > Weissella)
Derived from the reference map by orthology, which does not show that the pathway is active here.

Genes
  eno (WKK_05215): enolase [K01689; EC 4.2.1.11]
  WKK_04935: exoribonuclease R [K12573; EC 3.1.13.1]
  WKK_02390: ATP-dependent RNA helicase/autoaggregation-mediating protein [K05592; EC 5.6.2.7]
  WKK_06290: ATP-dependent DNA helicase RecQ [K03654; EC 5.6.2.4]
  WKK_05000: phosphodiesterase [K18682; EC 3.1.-.-]
  WKK_00505: mRNA degradation ribonuclease J1/J2enzyme [K12574; EC 3.1.-.-]
  WKK_05660: metallo-beta-lactamase superfamily hydrolase [K12574; EC 3.1.-.-]
  WKK_06440: molecular chaperone DnaK [K04043]
  groEL (WKK_05445): chaperonin GroEL [K04077; EC 5.6.1.7]

The pathway described above: RNA degradation - Weissella koreensis
KEGG pathway wko03018
Class: Genetic Information Processing > Folding, sorting and degradation
